MapMan bin: Cytoskeleton organisation > microfilament network > actin polymerisation > SCAR/WAVE ARP2/3-activating complex > component BRK1
Species: Amborella trichopoda
Database: MapMan bin assignment (PLAZA 5.0)
Identifier: 20.2.2.2.3
Parent bin: Cytoskeleton organisation > microfilament network > actin polymerisation > SCAR/WAVE ARP2/3-activating complex

Genes assigned to this bin (1):
- ATR0800G005
